Organism: Citrus clementina
Source: MapMan bin assignment (PLAZA 5.0)

Genes assigned to this bin (1):
- LOC18044603 (inositol phosphorylceramide glucuronosyltransferase 1)

MapMan bin: Lipid metabolism > sphingolipid biosynthesis > glycosylinositol phosphorylceramide (GIPC) biosynthesis > inositol phosphorylceramide glucuronosyltransferase (IPUT1)
Identifier: 5.4.14.2
Parent bin: Lipid metabolism > sphingolipid biosynthesis > glycosylinositol phosphorylceramide (GIPC) biosynthesis
